Organism: Hydrogenovibrio marinus. Proteins placed by automatic annotation (unreviewed entries).

Other members. Genes: lspA (EI16_09555, A0A066ZRR0)

Pathway: lipoprotein biosynthesis (signal peptide cleavage) (protein modification) in Hydrogenovibrio marinus.
